Glutathione metabolism in Rhodopseudomonas pseudopalustris

Class: Sulfur metabolism. Proteins placed by automatic annotation (unreviewed entries).

Member: glutathione gamma-glutamate hydrolase (EC 3.4.19.13); gamma-glutamyltransferase (EC 2.3.2.2). Genes: SAMN05444123_110105 (A0A1H8W243)
  an S-substituted glutathione + H2O = an S-substituted L-cysteinylglycine + L-glutamate [RHEA:59468]
  an N-terminal (5-L-glutamyl)-[peptide] + an alpha-amino acid = 5-L-glutamyl amino acid + an N-terminal L-alpha-aminoacyl-[peptide] [RHEA:23904]
  glutathione + H2O = L-cysteinylglycine + L-glutamate [RHEA:28807]
Member: glutathione gamma-glutamate hydrolase (EC 3.4.19.13); gamma-glutamyltransferase (EC 2.3.2.2). Genes: SAMN05444123_106274 (A0A1H8U405), SAMN05444123_114110 (A0A1H8WXB8)
  an S-substituted glutathione + H2O = an S-substituted L-cysteinylglycine + L-glutamate [RHEA:59468]
  glutathione + H2O = L-cysteinylglycine + L-glutamate [RHEA:28807]
  an N-terminal (5-L-glutamyl)-[peptide] + an alpha-amino acid = 5-L-glutamyl amino acid + an N-terminal L-alpha-aminoacyl-[peptide] [RHEA:23904]
